Phosphotransferase system (PTS) - Acidithiobacillus sulfuriphilus
KEGG pathway asuu02060
Organism: Acidithiobacillus sulfuriphilus (Prokaryotes > Bacteria > other Pseudomonadota > Acidithiobacillus)
Genes are placed on KEGG's reference pathway by orthology. The organism may not use every step.
Only part of this genome's gene assignments is listed here.
Class: Environmental Information Processing > Membrane transport

Interactions and regulation (reference wiring, genes placed by orthology):
- Key: -> activation, -| inhibition, => induced expression, =| repressed expression, --- binding, -+- dissociation, ..> indirect effect, -/- lost interaction, ... state change.
- EC580_006270 [fruK] is linked to beta-D-Fructose 1,6-bisphosphate (relation type not given)

Genes:
- EC580_006270: 1-phosphofructokinase family hexose kinase [K00882; EC 2.7.1.56]
- ptsP (EC580_001610): phosphoenolpyruvate-protein phosphotransferase (PTS system enzyme I) [K08483; EC 2.7.3.9]
